# Plasmalogen Synthesis (SMP0087264, PW088283)

Organism: Bos taurus
Category: Metabolite Pathway / Metabolic
Propagated by homology from SMP0000479

## Summary
Plasmalogens are a class of phospholipids found in animals. Plasmalogens are thought to influence membrane dynamics and fatty acid levels, while also having roles in intracellular signalling and as antioxidants. Plasmalogens consist of a glycerol backbone with an vinyl-ether-linked alkyl chain at the sn-1 position, an ester-linked long-chain fatty acid at the sn-2 position, and a head group attached to the sn-3 position through a phosphodiester linkage. It is the vinyl-ether-linkage that separates plasmalogens from other phospholipids. Plasmalogen biosynthesis begins in the peroxisomes, where the integral membrane protein dihydroxyacetone phosphate acyltransferase (DHAPAT) catalyzes the esterification of the free hydroxyl group of dihydroxyacetone phosphate (DHAP) with a molecule any of long chain acyl CoA. Next, alkyl-DHAP synthase, a peroxisomal enzyme associated with DHAPAT, replaces the fatty acid on the DHAP with a long chain fatty alcohol. The third step of plasmalogen biosynthesis is catalyzed by the enzyme acyl/alkyl-DHAP reductase, which is found in the membrane of both the peroxisome and endoplasmic reticulum (ER). Acyl/alkyl-DHAP reductase uses NADPH as a cofactor to reduce the ketone of the 1-alkyl-DHAP using a classical hydride transfer mechanism. The remainder of plasmalogen synthesis occurs using enzymes in the ER. Lysophosphatidate acyltransferases (LPA-ATs) transfer the acyl component of a polyunsaturated acyl-CoA to the the 1-alkyl-DHAP, creating a 1-alkyl-2-acylglycerol 3-phosphate. The phosphate is then removed by lipid phosphate phosphohydrolase I (PAP-I), and the head group is attached by a choline/ethanolaminephosphotransferase. The majority of plasmalogens have either ethanolamine or choline as a headgroup, although a small amount of serine and inositol-linked ether-phospholipids can also be found. In the final step, the vinyl-ether linkage is created by plasmanylethanolamine desaturase, which catalyzes the formation of a double bond in the alkyl chain of the plasmalogen.

## Proteins
1-acyl-sn-glycerol-3-phosphate acyltransferase alpha (AGPAT1, Q95MP8); D-2-hydroxyglutarate dehydrogenase, mitochondrial (D2HGDH, A5PKH4); Dihydroxyacetone phosphate acyltransferase (GNPAT, A4IF87); Cholinephosphotransferase 1 (CHPT1, Q1LZE6); Phospholipid phosphatase 2 (PLPP2, Q2HJ61)

## Metabolites
1-alkyl-2-acylglycerol; 1-alkyl-2-acylglycerol 3 phosphate(18:0/20:4); 1-alkyl-2-acylglycerol 3 phosphoethanolamine(18:0/20:4); Arachidonyl-CoA; CDP-Ethanolamine; Coenzyme A; Cytidine monophosphate; DHAP(18:0); DHAP(18:0e); Dihydroxyacetone phosphate; Eicosanoyl-CoA; LPA(18:0e/0:0); Octadecanol; Phosphate; Stearic acid; Water

## Reactions
1. LPA(18:0e/0:0) + Arachidonyl-CoA => 1-alkyl-2-acylglycerol 3 phosphate(18:0/20:4) + Coenzyme A; enzyme: 1-acyl-sn-glycerol-3-phosphate acyltransferase alpha (AGPAT1); EC 2.3.1.51; in Endoplasmic Reticulum
2. 1-alkyl-2-acylglycerol 3 phosphate(18:0/20:4) + Water => 1-alkyl-2-acylglycerol + Phosphate; enzyme: Phospholipid phosphatase 2 (PLPP2); EC 3.1.3.4; in Endoplasmic Reticulum
3. CDP-Ethanolamine + 1-alkyl-2-acylglycerol => Cytidine monophosphate + 1-alkyl-2-acylglycerol 3 phosphoethanolamine(18:0/20:4); enzyme: Cholinephosphotransferase 1 (CHPT1); in Endoplasmic Reticulum
4. Eicosanoyl-CoA + Dihydroxyacetone phosphate => Coenzyme A + DHAP(18:0); enzyme: Dihydroxyacetone phosphate acyltransferase and Alkyldihydroxyacetonephosphate synthase (GNPAT, D2HGDH); EC 2.3.1.42; in Peroxisome
5. Octadecanol + DHAP(18:0) => Stearic acid + DHAP(18:0e); enzyme: Dihydroxyacetone phosphate acyltransferase and Alkyldihydroxyacetonephosphate synthase (GNPAT, D2HGDH); EC 2.3.1.42; in Peroxisome
6. Transport: DHAP(18:0e) [Peroxisome] => DHAP(18:0e) [Endoplasmic Reticulum]

## References
PMID 16305752, PMID 11860120